UMP biosynthesis via de novo pathway in Flavobacterium lacus

Class: Pyrimidine metabolism. Proteins placed by automatic annotation (unreviewed entries).

Sub-pathway: (S)-dihydroorotate from bicarbonate
Step 1 of 3: carbamoyl-phosphate synthase (glutamine-hydrolyzing) (EC 6.3.5.5); glutaminase (EC 3.5.1.2). Genes: carA (B0I10_1129, A0A328WPB2)
  hydrogencarbonate + L-glutamine + 2 ATP + H2O = carbamoyl phosphate + L-glutamate + 2 ADP + phosphate + 2 H(+) [RHEA:18633]
  L-glutamine + H2O = L-glutamate + NH4(+) [RHEA:15889]
Step 2 of 3: aspartate carbamoyltransferase (EC 2.1.3.2). Genes: pyrB (B0I10_101115, A0A328X3Y7)
  carbamoyl phosphate + L-aspartate = N-carbamoyl-L-aspartate + phosphate + H(+) [RHEA:20013]

Sub-pathway: orotate from (S)-dihydroorotate (quinone route)
Step 1 of 1: dihydroorotate dehydrogenase (quinone) (EC 1.3.5.2). Genes: pyrD (B0I10_11074, A0A328WLY2)
  (S)-dihydroorotate + a quinone = orotate + a quinol [RHEA:30187]

Sub-pathway: UMP from orotate
Step 1 of 2: orotate phosphoribosyltransferase (EC 2.4.2.10). Genes: pyrE (B0I10_10944, A0A328WMA0)
  orotidine 5'-phosphate + diphosphate = orotate + 5-phospho-alpha-D-ribose 1-diphosphate [RHEA:10380]
Step 2 of 2: orotidine-5'-phosphate decarboxylase (EC 4.1.1.23). Genes: B0I10_11731 (A0A328WN36)
  orotidine 5'-phosphate + H(+) = UMP + CO2 [RHEA:11596]
